CTP biosynthesis via de novo pathway in Streptomyces capillispiralis

Class: Pyrimidine metabolism. Proteins placed by automatic annotation (unreviewed entries).

Sub-pathway: UDP from UMP (UMPK route)
Step 1 of 1: UMP kinase (EC 2.7.4.22). Genes: pyrH (FHX78_111883, A0A561TCV1)
  UMP + ATP = UDP + ADP [RHEA:24400]

Sub-pathway: CTP from UDP
Step 2 of 2: CTP synthase (glutamine hydrolyzing) (EC 6.3.4.2). Genes: FHX78_111075 (A0A561TAJ0)
  UTP + L-glutamine + ATP + H2O = CTP + L-glutamate + ADP + phosphate + 2 H(+) [RHEA:26426]
Step 2 of 2: CTP synthase (glutamine hydrolyzing) (EC 6.3.4.2). Genes: pyrG (FHX78_115500, A0A561TMU3)
  UTP + L-glutamine + ATP + H2O = CTP + L-glutamate + ADP + phosphate + 2 H(+) [RHEA:26426]
  L-glutamine + H2O = L-glutamate + NH4(+) [RHEA:15889]
  UTP + NH4(+) + ATP = CTP + ADP + phosphate + 2 H(+) [RHEA:16597]
